# Nutrient uptake > nitrogen assimilation

Organism: Triticum turgidum
Source: MapMan bin assignment (PLAZA 5.0)

Nutrient uptake > nitrogen assimilation > systemic nitrogen signalling (8):
TRITD3Av1G067100, TRITD3Bv1G077180, TRITD4Av1G167290, TRITD4Bv1G032890, TRITD5Av1G150380, TRITD5Bv1G139740, TRITD7Av1G219910, TRITD7Bv1G169270

Nutrient uptake > nitrogen assimilation > nitrate uptake system (35):
TRITD1Av1G135930, TRITD1Av1G140330, TRITD1Bv1G130020, TRITD1Bv1G130050, TRITD1Bv1G134070, TRITD3Av1G069070, TRITD3Bv1G075210, TRITD4Av1G225390, TRITD4Bv1G201580, TRITD4Bv1G203170, TRITD5Av1G252080, TRITD5Bv1G236030, TRITD6Av1G006000, TRITD6Av1G006030, TRITD6Av1G006050, TRITD6Av1G006170, TRITD6Av1G006520, TRITD6Av1G006530, TRITD6Av1G006540, TRITD6Av1G006560, TRITD6Av1G130200, TRITD6Av1G130470, TRITD6Bv1G008680, TRITD6Bv1G008690, TRITD6Bv1G008700,
TRITD6Bv1G008710, TRITD6Bv1G008870, TRITD6Bv1G008890, TRITD6Bv1G009240, TRITD6Bv1G009270, TRITD6Bv1G009290, TRITD6Bv1G123090, TRITD6Bv1G123120, TRITD7Av1G154390, TRITD7Av1G231010

Nutrient uptake > nitrogen assimilation > nitrate assimilation (7):
TRITD4Av1G239870, TRITD6Av1G002900, TRITD6Av1G196930, TRITD6Av1G199660, TRITD6Bv1G004340, TRITD6Bv1G190790, TRITD6Bv1G194980

Nutrient uptake > nitrogen assimilation > ammonium assimilation (10):
TRITD2Av1G036960, TRITD2Av1G270980, TRITD2Bv1G047890, TRITD2Bv1G234170, TRITD3Av1G177110, TRITD3Bv1G157650, TRITD4Av1G024730, TRITD4Av1G192600, TRITD4Bv1G013920, TRITD6Bv1G174320

Nutrient uptake > nitrogen assimilation > glutamate deamination (16):
TRITD2Av1G230970, TRITD3Av1G124780, TRITD1Bv1G226170, TRITD3Bv1G106900, TRITD3Bv1G025360, TRITD7Av1G278980, TRITD2Bv1G040610, TRITD5Av1G006900, TRITD5Bv1G215010, TRITD1Bv1G094580, TRITD7Bv1G184850, TRITD7Av1G214320, TRITD5Av1G217620, TRITD7Av1G014630, TRITD3Bv1G261050, TRITD2Bv1G193400

Nutrient uptake > nitrogen assimilation > aspartate aminotransferase (7):
TRITD3Av1G191890, TRITD3Bv1G174500, TRITD6Av1G003080, TRITD6Av1G212170, TRITD6Bv1G004640, TRITD6Bv1G208060, TRITD7Av1G189770

Identifier: 25.1
Parent bin: Nutrient uptake
Child terms with annotated genes: Nutrient uptake > nitrogen assimilation > systemic nitrogen signalling (8); Nutrient uptake > nitrogen assimilation > nitrate uptake system (35); Nutrient uptake > nitrogen assimilation > nitrate assimilation (7); Nutrient uptake > nitrogen assimilation > ammonium assimilation (10); Nutrient uptake > nitrogen assimilation > glutamate deamination (16); Nutrient uptake > nitrogen assimilation > aspartate aminotransferase (7)
